Organism: Xanthobacter tagetidis. Proteins placed by automatic annotation (unreviewed entries).

Member: alpha,alpha-trehalose-phosphate synthase (UDP-forming) (EC 2.4.1.15). Genes: otsA (D9R14_07045, A0A3L7AHY4)
  D-glucose 6-phosphate + UDP-alpha-D-glucose = alpha,alpha-trehalose 6-phosphate + UDP + H(+) [RHEA:18889]
Member: trehalose-phosphatase (EC 3.1.3.12). Genes: otsB (D9R14_07050, A0A3L7AJ82)
  alpha,alpha-trehalose 6-phosphate + H2O = alpha,alpha-trehalose + phosphate [RHEA:23420]

Pathway: trehalose biosynthesis (glycan biosynthesis) in Xanthobacter tagetidis.
